A pathway in Mus musculus.

Steps of the pathway (the order is not curated; it follows the arrows of the diagram):
1. cell -> Cxcl10
2. Cxcl10 binds Cxcr3
3. H2-Eb2:H2-Ea complex binds Lag3
4. H2-Eb2:H2-Ea complex binds TRA:TRB complex
5. cell -> Cxcl12
6. Cxcl12 binds Cxcr4
7. Cd86 binds Ctla4
8. Fasl binds Fas
9. cell -> Csf1
10. cell -> Vegfa
11. cell -> Bag3
12. cell -> CCL5
13. cell -> CCL2
14. cell -> Csf2
15. Csf1 binds Csf1r
16. Vegfa binds Kdr (PMID 26710495)
17. Bag3 binds Ifitm6 (PMID 26522614)
18. CCL5 binds Ccr5
19. CCL2 binds Ccr2
20. Csf2 binds Csf2ra (PMID 30660727)
21. cell -> Tgfb1
22. Vegfa binds Nrp1 (PMID 27542226)
23. Tgfb1 binds Itgb6
24. Cd80 binds Ctla4
25. cell => CCL5

Gene products (27): Cd86, Ctla4, Ccr5, Itgb6, Fasl, Cxcl12, Ccr2, Csf2ra, Cxcr3, Fas, Tgfb1, Ifitm6, Bag3, H2-Eb2, Lag3, Nrp1, Csf1, Cxcl10, Csf1r, Ccl5, H2-Ea, Cd80, Ccl2, Kdr, Vegfa, Cxcr4, Csf2

This is the pathway: Cell interactions in pancreatic cancer microenvironment
Organism: Mus musculus. WikiPathways WP5284.
This pathway was inferred from Homo sapiens pathway WP5284.gpml (WP5284_r141075) with a 81.0% conversion rate.
Classified as: CD8-positive, alpha-beta T cell; pancreatic cancer; myeloid suppressor cell; CD4-positive, alpha-beta T cell; macrophage; pancreatic cancer pathway; pancreatic stellate cell; dendritic cell; regulatory T cell

The molecular interactions of different cells in the pancreatic cancer tumor microenvironment (TME). Pancreatic cancer cells have developed various ways of evading and manipulating the immune system, and the TME plays an essential role in this. Various molecular interactions are involved in the interactions between cells in the TME.

Diagram labels: Pancreatic stellate cell; CD8+ T cell; CD4+ T cell; Dendritic cell; Tumor-associated macrophage (TAM); Regulatory T cell (Treg); Pancreatic cancer cell; Myeloid-derived suppressor cell (MDSC)
Notes on components:
- Itgb6: "avβ6" originally
Literature for components:
- Lag3: PMID 28258692
References:
- Andrews LP et al. (2017) LAG3 (CD223) as a cancer immunotherapy target. Immunol Rev. PMID 28258692
- Matkar PN et al. (2016) Novel regulatory role of neuropilin-1 in endothelial-to-mesenchymal transition and fibrosis in pancreatic ductal adenocarcinoma. Oncotarget. PMID 27542226
- Costache MI et al. (2015) VEGF Expression in Pancreatic Cancer and Other Malignancies: A Review of the Literature. Rom J Intern Med. PMID 26710495
- Rosati A et al. (2015) BAG3 promotes pancreatic ductal adenocarcinoma growth by activating stromal macrophages. Nat Commun. PMID 26522614
- Balachandran VP et al. (2019) Broadening the Impact of Immunotherapy to Pancreatic Cancer: Challenges and Opportunities. Gastroenterology. PMID 30660727
- Fan JQ et al. (2020) Current advances and outlooks in immunotherapy for pancreatic ductal adenocarcinoma. Mol Cancer. PMID 32061257